Starch and sucrose metabolism in Turicibacter sanguinis ERR1022463
Subsystem of AGORA2 Turicibacter sanguinis ERR1022463, a genome-scale metabolic model of Turicibacter sanguinis ERR1022463, version 2.01. It holds 8 reactions and 13 genes.

1. 1,4-beta-D-Glucan glucohydrolase, EC 3.2.1.21
   cellobiose + H2O → 2 D-glucose  (cytosol)
   Genes: ERR1022463.contigs.RAST.CDS.62 or ERR1022463.contigs.RAST.CDS.358

2. beta-glucosidase (methyl-alpha-D-glucoside), EC 3.2.1.21
   H2O + alpha-Methyl-D-glucoside ⇌ D-glucose + methanol  (cytosol)
   Genes: ERR1022463.contigs.RAST.CDS.358 or ERR1022463.contigs.RAST.CDS.62

3. beta-glucosidase, EC 3.2.1.21
   H2O + beta-Methylglucoside ⇌ D-glucose + methanol  (cytosol)
   Genes: ERR1022463.contigs.RAST.CDS.62 or ERR1022463.contigs.RAST.CDS.358

4. beta-fructofuranosidase, EC 3.2.1.26
   H2O + Sucrose 6-phosphate → D-Fructose + D-Glucose 6-phosphate  (cytosol)
   Genes: ERR1022463.contigs.RAST.CDS.616 or ERR1022463.contigs.RAST.CDS.566 or ERR1022463.contigs.RAST.CDS.1533 or ERR1022463.contigs.RAST.CDS.995

5. glycogen synthase (ADPGlc), EC 2.4.1.21
   ADP alpha-D-glucoside(2-) → ADP + Glycogen + H+  (cytosol)
   Genes: ERR1022463.contigs.RAST.CDS.1845 or ERR1022463.contigs.RAST.CDS.1514 or ERR1022463.contigs.RAST.CDS.712

6. glycogen phosphorylase
   Glycogen + phosphate → D-Glucose 1-phosphate  (cytosol)
   Genes: ERR1022463.contigs.RAST.CDS.1846

7. maltose trehalose isomerase, EC 5.4.99.16
   Trehalose ⇌ Maltose  (cytosol)
   Genes: ERR1022463.contigs.RAST.CDS.1442

8. Alpha-Glucosidase, EC 3.2.1.20
   H2O + Maltose → 2 D-glucose  (cytosol)
   Genes: ERR1022463.contigs.RAST.CDS.539 or ERR1022463.contigs.RAST.CDS.54